Organism: Anncaliia algerae PRA339. Proteins placed by automatic annotation (unreviewed entries).

Member: thymidylate synthase (EC 2.1.1.45). Genes: H312_01248 (A0A059F2N4)
  dUMP + (6R)-5,10-methylene-5,6,7,8-tetrahydrofolate = 7,8-dihydrofolate + dTMP [RHEA:12104]

Pathway: dTTP biosynthesis (pyrimidine metabolism) in Anncaliia algerae PRA339.
